Response to heavy metals

Organism: Oryza brachyantha
Source: Plant Reactome R-OBR-9618278; GO: response to abiotic stimulus (GO:0009628)

Inferred computationally, by protein orthology, from the curated rice pathway; names of forms and residue numbers follow that pathway's proteins.

Parent pathway: Responses to stimuli: abiotic stimuli and stresses
Sub-pathways:
- Arsenic uptake and detoxification
- Response to Aluminum stress

Participating genes (sub-pathways included) (24): LOC102699320, LOC102704393, LOC102706921, LOC102707862, LOC102716350, LOC102718102, LOC102718382, LOC102721181, LOC102721802, LOC102722740, OB0038G10080, OB0038G10090, OB01G47340, OB02G10250, OB02G13700, OB03G10540, OB03G41580, OB04G13980, OB05G11420, OB06G17720, OB07G19030, OB09G24600, OB10G18920, OB10G22730